Fatty acid biosynthesis - Nasonia vitripennis (jewel wasp)
KEGG pathway nvi00061
Organism: Nasonia vitripennis (jewel wasp) (Eukaryotes > Animals > Insects > Hymenoptera)
Projected from a reference pathway through KEGG orthologs, so not all of it need apply to this organism.
Class: Metabolism > Lipid metabolism

Fatty acid biosynthesis, elongation (module M00083, complete in this genome):
Step 1: Acetyl-[acyl-carrier protein] + Malonyl-[acyl-carrier protein] => Acetoacetyl-[acp]. Acetyl-[acyl-carrier protein] + Malonyl-[acyl-carrier protein] <=> Acetoacetyl-[acp] + CO2 + Acyl-carrier protein (R04355, EC 2.3.1.179, 2.3.1.85). Catalysed by fatty acid synthase, animal type: 100119597, FASN1 (100121447), 100122083, 100122099, 100124027, 100678737, 103316303; 3-oxoacyl-[acyl-carrier-protein] synthase II: 100121061.
Step 2: Acetoacetyl-[acp] <=> (3R)-3-Hydroxybutanoyl-[acyl-carrier protein]. (3R)-3-Hydroxybutanoyl-[acyl-carrier protein] + NADP+ <=> Acetoacetyl-[acp] + NADPH + H+ (R04533, EC 2.3.1.85). Catalysed by fatty acid synthase, animal type: 100119597, FASN1, 100122083, 100122099, 100124027, 100678737, 103316303.
Step 3: (3R)-3-Hydroxybutanoyl-[acyl-carrier protein] <=> But-2-enoyl-[acyl-carrier protein]. (3R)-3-Hydroxybutanoyl-[acyl-carrier protein] <=> But-2-enoyl-[acyl-carrier protein] + H2O (R04428, EC 2.3.1.85). Catalysed by fatty acid synthase, animal type: 100119597, FASN1, 100122083, 100122099, 100124027, 100678737, 103316303.
Step 4: But-2-enoyl-[acyl-carrier protein] <=> Butyryl-[acp]. Butyryl-[acp] + NADP+ <=> But-2-enoyl-[acyl-carrier protein] + NADPH + H+ (R04430, EC 2.3.1.85, 1.3.1.-). Catalysed by fatty acid synthase, animal type: 100119597, FASN1, 100122083, 100122099, 100124027, 100678737, 103316303; mitochondrial enoyl-[acyl-carrier protein] reductase / trans-2-enoyl-CoA reductase: 100119843.
Step 5: Butyryl-[acp] + Malonyl-[acyl-carrier protein] => 3-Oxohexanoyl-[acp]. Butyryl-[acp] + Malonyl-[acyl-carrier protein] <=> 3-Oxohexanoyl-[acp] + CO2 + Acyl-carrier protein (R04952, EC 2.3.1.179, 2.3.1.85). Catalysed by fatty acid synthase, animal type: 100119597, FASN1, 100122083, 100122099, 100124027, 100678737, 103316303; 3-oxoacyl-[acyl-carrier-protein] synthase II: 100121061.
Step 6: 3-Oxohexanoyl-[acp] <=> (3R)-3-Hydroxyhexanoyl-[acyl-carrier protein]. (3R)-3-Hydroxyhexanoyl-[acyl-carrier protein] + NADP+ <=> 3-Oxohexanoyl-[acp] + NADPH + H+ (R04953, EC 2.3.1.85). Catalysed by fatty acid synthase, animal type: 100119597, FASN1, 100122083, 100122099, 100124027, 100678737, 103316303.
Step 7: (3R)-3-Hydroxyhexanoyl-[acyl-carrier protein] <=> trans-Hex-2-enoyl-[acp]. (3R)-3-Hydroxyhexanoyl-[acyl-carrier protein] <=> trans-Hex-2-enoyl-[acp] + H2O (R04954, EC 2.3.1.85). Catalysed by fatty acid synthase, animal type: 100119597, FASN1, 100122083, 100122099, 100124027, 100678737, 103316303.
Step 8: trans-Hex-2-enoyl-[acp] <=> Hexanoyl-[acp]. Hexanoyl-[acp] + NADP+ <=> trans-Hex-2-enoyl-[acp] + NADPH + H+ (R04956, EC 2.3.1.85, 1.3.1.-). Catalysed by fatty acid synthase, animal type: 100119597, FASN1, 100122083, 100122099, 100124027, 100678737, 103316303; mitochondrial enoyl-[acyl-carrier protein] reductase / trans-2-enoyl-CoA reductase: 100119843.
Step 9: Hexanoyl-[acp] + Malonyl-[acyl-carrier protein] => 3-Oxooctanoyl-[acp]. Hexanoyl-[acp] + Malonyl-[acyl-carrier protein] <=> 3-Oxooctanoyl-[acp] + CO2 + Acyl-carrier protein (R04957, EC 2.3.1.179, 2.3.1.85). Catalysed by fatty acid synthase, animal type: 100119597, FASN1, 100122083, 100122099, 100124027, 100678737, 103316303; 3-oxoacyl-[acyl-carrier-protein] synthase II: 100121061.
Step 10: 3-Oxooctanoyl-[acp] <=> (3R)-3-Hydroxyoctanoyl-[acyl-carrier protein]. (3R)-3-Hydroxyoctanoyl-[acyl-carrier protein] + NADP+ <=> 3-Oxooctanoyl-[acp] + NADPH + H+ (R04536, EC 2.3.1.85). Catalysed by fatty acid synthase, animal type: 100119597, FASN1, 100122083, 100122099, 100124027, 100678737, 103316303.
Step 11: (3R)-3-Hydroxyoctanoyl-[acyl-carrier protein] <=> trans-Oct-2-enoyl-[acp]. (3R)-3-Hydroxyoctanoyl-[acyl-carrier protein] <=> trans-Oct-2-enoyl-[acp] + H2O (R04537, EC 2.3.1.85). Catalysed by fatty acid synthase, animal type: 100119597, FASN1, 100122083, 100122099, 100124027, 100678737, 103316303.
Step 12: trans-Oct-2-enoyl-[acp] <=> Octanoyl-[acp]. Octanoyl-[acp] + NADP+ <=> trans-Oct-2-enoyl-[acp] + NADPH + H+ (R04959, EC 2.3.1.85, 1.3.1.-). Catalysed by fatty acid synthase, animal type: 100119597, FASN1, 100122083, 100122099, 100124027, 100678737, 103316303; mitochondrial enoyl-[acyl-carrier protein] reductase / trans-2-enoyl-CoA reductase: 100119843.
Step 13: Octanoyl-[acp] + Malonyl-[acyl-carrier protein] => 3-Oxodecanoyl-[acp]. Octanoyl-[acp] + Malonyl-[acyl-carrier protein] <=> 3-Oxodecanoyl-[acp] + CO2 + Acyl-carrier protein (R04960, EC 2.3.1.179, 2.3.1.85). Catalysed by fatty acid synthase, animal type: 100119597, FASN1, 100122083, 100122099, 100124027, 100678737, 103316303; 3-oxoacyl-[acyl-carrier-protein] synthase II: 100121061.
Step 14: 3-Oxodecanoyl-[acp] <=> (3R)-3-Hydroxydecanoyl-[acyl-carrier protein]. (3R)-3-Hydroxydecanoyl-[acyl-carrier protein] + NADP+ <=> 3-Oxodecanoyl-[acp] + NADPH (R04534, EC 2.3.1.85). Catalysed by fatty acid synthase, animal type: 100119597, FASN1, 100122083, 100122099, 100124027, 100678737, 103316303.
Step 15: (3R)-3-Hydroxydecanoyl-[acyl-carrier protein] <=> trans-Dec-2-enoyl-[acp]. (3R)-3-Hydroxydecanoyl-[acyl-carrier protein] <=> trans-Dec-2-enoyl-[acp] + H2O (R04535, EC 2.3.1.85). Catalysed by fatty acid synthase, animal type: 100119597, FASN1, 100122083, 100122099, 100124027, 100678737, 103316303.
Step 16: trans-Dec-2-enoyl-[acp] <=> Decanoyl-[acp]. Decanoyl-[acp] + NADP+ <=> trans-Dec-2-enoyl-[acp] + NADPH + H+ (R04962, EC 2.3.1.85, 1.3.1.-). Catalysed by fatty acid synthase, animal type: 100119597, FASN1, 100122083, 100122099, 100124027, 100678737, 103316303; mitochondrial enoyl-[acyl-carrier protein] reductase / trans-2-enoyl-CoA reductase: 100119843.
Step 17: Decanoyl-[acp] + Malonyl-[acyl-carrier protein] => 3-Oxododecanoyl-[acp]. Decanoyl-[acp] + Malonyl-[acyl-carrier protein] <=> 3-Oxododecanoyl-[acp] + CO2 + Acyl-carrier protein (R04963, EC 2.3.1.179, 2.3.1.85). Catalysed by fatty acid synthase, animal type: 100119597, FASN1, 100122083, 100122099, 100124027, 100678737, 103316303; 3-oxoacyl-[acyl-carrier-protein] synthase II: 100121061.
Step 18: 3-Oxododecanoyl-[acp] <=> (3R)-3-Hydroxydodecanoyl-[acyl-carrier protein]. (3R)-3-Hydroxydodecanoyl-[acyl-carrier protein] + NADP+ <=> 3-Oxododecanoyl-[acp] + NADPH + H+ (R04964, EC 2.3.1.85). Catalysed by fatty acid synthase, animal type: 100119597, FASN1, 100122083, 100122099, 100124027, 100678737, 103316303.
Step 19: (3R)-3-Hydroxydodecanoyl-[acyl-carrier protein] <=> trans-Dodec-2-enoyl-[acp]. (3R)-3-Hydroxydodecanoyl-[acyl-carrier protein] <=> trans-Dodec-2-enoyl-[acp] + H2O (R04965, EC 2.3.1.85). Catalysed by fatty acid synthase, animal type: 100119597, FASN1, 100122083, 100122099, 100124027, 100678737, 103316303.
Step 20: trans-Dodec-2-enoyl-[acp] <=> Dodecanoyl-[acyl-carrier protein]. Dodecanoyl-[acyl-carrier protein] + NADP+ <=> trans-Dodec-2-enoyl-[acp] + NADPH + H+ (R04725, EC 2.3.1.85, 1.3.1.-). Catalysed by fatty acid synthase, animal type: 100119597, FASN1, 100122083, 100122099, 100124027, 100678737, 103316303; mitochondrial enoyl-[acyl-carrier protein] reductase / trans-2-enoyl-CoA reductase: 100119843.
Step 21: Dodecanoyl-[acyl-carrier protein] + Malonyl-[acyl-carrier protein] => 3-Oxotetradecanoyl-[acp]. Dodecanoyl-[acyl-carrier protein] + Malonyl-[acyl-carrier protein] <=> 3-Oxotetradecanoyl-[acp] + CO2 + Acyl-carrier protein (R04726, EC 2.3.1.179, 2.3.1.85). Catalysed by fatty acid synthase, animal type: 100119597, FASN1, 100122083, 100122099, 100124027, 100678737, 103316303; 3-oxoacyl-[acyl-carrier-protein] synthase II: 100121061.
Step 22: 3-Oxotetradecanoyl-[acp] <=> (3R)-3-Hydroxytetradecanoyl-[acyl-carrier protein]. (3R)-3-Hydroxytetradecanoyl-[acyl-carrier protein] + NADP+ <=> 3-Oxotetradecanoyl-[acp] + NADPH + H+ (R04566, EC 2.3.1.85). Catalysed by fatty acid synthase, animal type: 100119597, FASN1, 100122083, 100122099, 100124027, 100678737, 103316303.
Step 23: (3R)-3-Hydroxytetradecanoyl-[acyl-carrier protein] <=> trans-Tetradec-2-enoyl-[acp]. (3R)-3-Hydroxytetradecanoyl-[acyl-carrier protein] <=> trans-Tetradec-2-enoyl-[acp] + H2O (R04568, EC 2.3.1.85). Catalysed by fatty acid synthase, animal type: 100119597, FASN1, 100122083, 100122099, 100124027, 100678737, 103316303.
Step 24: trans-Tetradec-2-enoyl-[acp] <=> Tetradecanoyl-[acp]. Tetradecanoyl-[acp] + NADP+ <=> trans-Tetradec-2-enoyl-[acp] + NADPH + H+ (R04967, EC 2.3.1.85, 1.3.1.-). Catalysed by fatty acid synthase, animal type: 100119597, FASN1, 100122083, 100122099, 100124027, 100678737, 103316303; mitochondrial enoyl-[acyl-carrier protein] reductase / trans-2-enoyl-CoA reductase: 100119843.
Step 25: Tetradecanoyl-[acp] + Malonyl-[acyl-carrier protein] => 3-Oxohexadecanoyl-[acp]. Tetradecanoyl-[acp] + Malonyl-[acyl-carrier protein] <=> 3-Oxohexadecanoyl-[acp] + CO2 + Acyl-carrier protein (R04968, EC 2.3.1.179, 2.3.1.85). Catalysed by fatty acid synthase, animal type: 100119597, FASN1, 100122083, 100122099, 100124027, 100678737, 103316303; 3-oxoacyl-[acyl-carrier-protein] synthase II: 100121061.
Step 26: 3-Oxohexadecanoyl-[acp] <=> (3R)-3-Hydroxypalmitoyl-[acyl-carrier protein]. (3R)-3-Hydroxypalmitoyl-[acyl-carrier protein] + NADP+ <=> 3-Oxohexadecanoyl-[acp] + NADPH + H+ (R04543, EC 2.3.1.85). Catalysed by fatty acid synthase, animal type: 100119597, FASN1, 100122083, 100122099, 100124027, 100678737, 103316303.
Step 27: (3R)-3-Hydroxypalmitoyl-[acyl-carrier protein] <=> trans-Hexadec-2-enoyl-[acp]. (3R)-3-Hydroxypalmitoyl-[acyl-carrier protein] <=> trans-Hexadec-2-enoyl-[acp] + H2O (R04544, EC 2.3.1.85). Catalysed by fatty acid synthase, animal type: 100119597, FASN1, 100122083, 100122099, 100124027, 100678737, 103316303.
Step 28: trans-Hexadec-2-enoyl-[acp] <=> Hexadecanoyl-[acp]. Hexadecanoyl-[acp] + NADP+ <=> trans-Hexadec-2-enoyl-[acp] + NADPH + H+ (R04970, EC 2.3.1.85, 1.3.1.-). Catalysed by fatty acid synthase, animal type: 100119597, FASN1, 100122083, 100122099, 100124027, 100678737, 103316303; mitochondrial enoyl-[acyl-carrier protein] reductase / trans-2-enoyl-CoA reductase: 100119843.

Fatty acid biosynthesis, initiation (module M00082, complete in this genome):
Step 1: Acetyl-CoA <=> Malonyl-CoA. ATP + Acetyl-CoA + HCO3- <=> ADP + Orthophosphate + Malonyl-CoA (R00742, EC 6.4.1.2). Catalysed by acetyl-CoA carboxylase / biotin carboxylase 1: ACC (100123347).
Step 2: Malonyl-CoA => Malonyl-[acyl-carrier protein]. Malonyl-CoA + Acyl-carrier protein <=> CoA + Malonyl-[acyl-carrier protein] (R01626, EC 2.3.1.39, 2.3.1.85). Catalysed by [acyl-carrier-protein] S-malonyltransferase: beg (100680337); fatty acid synthase, animal type: 100119597, FASN1, 100122083, 100122099, 100124027, 100678737, 103316303.
Step 3: From the substrate of step 1: Acetyl-CoA => Acetyl-[acyl-carrier protein]. Acetyl-CoA + Acyl-carrier protein <=> CoA + Acetyl-[acyl-carrier protein] (R01624, EC 2.3.1.85). Catalysed by fatty acid synthase, animal type: 100119597, FASN1, 100122083, 100122099, 100124027, 100678737, 103316303.
Step 4: Acetyl-[acyl-carrier protein] + Malonyl-[acyl-carrier protein] => Acetoacetyl-[acp]. Reaction R04355 (100119597, FASN1, 100122083, 100122099, 100124027, 100678737, 103316303, 100121061), as in step 1 of module M00083.

Further reactions:
  Hexadecanoic acid => Palmitoyl-CoA. ATP + Hexadecanoic acid + CoA <=> AMP + Palmitoyl-CoA + Diphosphate (R01280, EC 6.2.1.3). Catalysed by long-chain-fatty-acid---CoA ligase: Acsl (100117877), 100123982; long-chain-fatty-acid---CoA ligase: bgm (100122465).
  Acyl-[acyl-carrier protein] + Malonyl-[acyl-carrier protein] => 3-Oxoacyl-[acyl-carrier protein]. Acyl-[acyl-carrier protein] + Malonyl-[acyl-carrier protein] <=> 3-Oxoacyl-[acyl-carrier protein] + CO2 + Acyl-carrier protein (R02768, EC 2.3.1.179). Catalysed by 3-oxoacyl-[acyl-carrier-protein] synthase II: 100121061.
  trans-2,3-Dehydroacyl-[acyl-carrier protein] <=> Acyl-[acyl-carrier protein]. Acyl-[acyl-carrier protein] + NADP+ <=> trans-2,3-Dehydroacyl-[acyl-carrier protein] + NADPH + H+ (R01404, EC 1.3.1.-). Catalysed by fatty acid synthase, animal type: 100119597, FASN1, 100122083, 100122099, 100124027, 100678737, 103316303; mitochondrial enoyl-[acyl-carrier protein] reductase / trans-2-enoyl-CoA reductase: 100119843.
  Hexadecanoyl-[acp] + Malonyl-[acyl-carrier protein] => 3-Oxostearoyl-[acp]. Hexadecanoyl-[acp] + Malonyl-[acyl-carrier protein] <=> 3-Oxostearoyl-[acp] + Acyl-carrier protein + CO2 (R07762, EC 2.3.1.179). Catalysed by 3-oxoacyl-[acyl-carrier-protein] synthase II: 100121061.
  Tetradecanoyl-[acp] => Tetradecanoic acid. Tetradecanoyl-[acp] + H2O <=> Acyl-carrier protein + Tetradecanoic acid (R08159, EC 3.1.2.14). Catalysed by fatty acid synthase, animal type: 100119597, FASN1, 100122083, 100122099, 100124027, 100678737, 103316303.
  Hexadecanoyl-[acp] => Hexadecanoic acid. Hexadecanoyl-[acp] + H2O <=> Acyl-carrier protein + Hexadecanoic acid (R01706, EC 2.3.1.85). Catalysed by fatty acid synthase, animal type: 100119597, FASN1, 100122083, 100122099, 100124027, 100678737, 103316303.
  Malonyl-CoA + Acetyl-CoA => Long-chain fatty acid. Acetyl-CoA + n Malonyl-CoA + 2n NADPH + 2n H+ <=> Long-chain fatty acid + n CO2 + 2n NADP+ + (n+1) CoA + n H2O (R05188, EC 2.3.1.85). Catalysed by fatty acid synthase, animal type: 100119597, FASN1, 100122083, 100122099, 100124027, 100678737, 103316303.
  Long-chain fatty acid => Long-chain acyl-CoA. ATP + Long-chain fatty acid + CoA <=> AMP + Diphosphate + Long-chain acyl-CoA (R00390, EC 6.2.1.3). Catalysed by long-chain-fatty-acid---CoA ligase: Acsl, 100123982; long-chain-fatty-acid---CoA ligase: bgm.
  Malonate => Malonyl-CoA. ATP + Malonate + CoA <=> AMP + Diphosphate + Malonyl-CoA (R12300, EC 6.2.1.76, 6.2.1.-). Catalysed by malonyl-CoA/methylmalonyl-CoA synthetase: Acsf3 (100123908).

Other genes on the map:
  ND-ACP (100115043): acyl carrier protein, mitochondrial isoform 1 [K03955]
  100121832: estradiol 17-beta-dehydrogenase 8 [K13370; EC 1.1.1.62, 1.1.1.239]

Modules complete in this genome:
  beta-Oxidation, acyl-CoA synthesis (M00086)
  Fatty acid biosynthesis, initiation (M00082)
  Fatty acid biosynthesis, elongation (M00083)
